Pyrimidine degradation in Rhodocytophaga rosea 172606-1

Genome GCF_010119975.1 (Bacteroidota); 6 of 7 orthologous groups present.

- SsuD, Pyrimidine monooxygenase RutA (COG2141; EC 1.14.99.46): GXP67_RS04170 (WP_162441994.1, 355 aa), GXP67_RS05860 (WP_162442286.1, 340 aa), GXP67_RS13970 (WP_162443677.1, 339 aa), GXP67_RS33600 (WP_162447169.1, 327 aa)
  (1) uracil + FMNH2 + NADH + O2 = (Z)-3-ureidoacrylate + FMN + NAD(+) + H2O + H(+). (2) thymine + FMNH2 + NADH + O2 = (Z)-2-methylureidoacrylate + FMN + NAD(+) + H2O + H(+)
- PncA, Ureidoacrylate amidohydrolase (COG1335; EC 3.5.1.110): GXP67_RS07855 (WP_162442627.1, 264 aa), GXP67_RS11945 (WP_162443330.1, 204 aa), GXP67_RS26620 (WP_162445939.1, 181 aa), GXP67_RS27420 (WP_162446083.1, 199 aa)
  (1) (Z)-3-ureidoacrylate + H2O + H(+) = (Z)-3-aminoacrylate + NH4(+) + CO2. (2) (Z)-2-methylureidoacrylate + H2O + H(+) = (Z)-2-methylaminoacrylate + NH4(+) + CO2
- RidA, Enamine deaminase RidA (COG0251; EC 3.5.99.10): GXP67_RS07735 (WP_162442606.1, 152 aa), GXP67_RS10625 (WP_162443111.1, 126 aa), GXP67_RS22930 (WP_162445268.1, 136 aa), GXP67_RS28485 (WP_162446280.1, 139 aa), GXP67_RS28730 (WP_162446325.1, 160 aa), GXP67_RS33625 (WP_162448140.1, 155 aa), GXP67_RS36760 (WP_162447731.1, 130 aa)
  (1) 2-iminobutanoate + H2O = 2-oxobutanoate + NH4(+). (2) 2-iminopropanoate + H2O = pyruvate + NH4(+)
- NfnB, Malonic semialdehyde reductase (COG0778; EC 1.1.1.298): GXP67_RS28145 (WP_162446215.1, 207 aa)
  3-hydroxypropanoate + NADP(+) = 3-oxopropanoate + NADPH + H(+)
- YdfG, 3-hydroxy acid dehydrogenase (COG4221; 1.1.1.298;EC 1.1.1.381): GXP67_RS11980 (WP_162443336.1, 250 aa), GXP67_RS12480 (WP_162443421.1, 280 aa), GXP67_RS12490 (WP_162443423.1, 293 aa), GXP67_RS17910 (WP_162444393.1, 251 aa), GXP67_RS25065 (WP_162445658.1, 231 aa), GXP67_RS26400 (WP_162445897.1, 229 aa), GXP67_RS31580 (WP_162446811.1, 246 aa), GXP67_RS37705 (WP_262890477.1, 159 aa)
  3-hydroxypropanoate + NADP(+) = 3-oxopropanoate + NADPH + H(+); L-allo-threonine + NADP(+) = aminoacetone + CO2 + NADPH
- RutF, NADH-flavin reductase (COG1853; EC 1.5.1.42): GXP67_RS14430 (WP_162443763.1, 300 aa), GXP67_RS22075 (WP_162445125.1, 209 aa)
  FMNH2 + NAD(+) = FMN + NADH + 2 H(+)
Not found in this genome: UraA (COG2233)
